Organism: Leersia perrieri. Proteins placed by automatic annotation (unreviewed entries).

Other members. Genes: LPERR05G13060 (A0A0D9WGI2), LPERR07G15270 (A0A0D9X010)

Pathway: dimethylallyl diphosphate biosynthesis (isoprenoid biosynthesis) in Leersia perrieri.
